KBase model GCF_000970025.1: Methane metabolism
Organism: Methanosarcina barkeri MS
11 reactions and 25 genes.
The model file names no subsystems; reactions are grouped by the subsystem or pathway that their identifiers have in BiGG, VMH, KEGG or MetaCyc, so a group may be only a fragment of its pathway.

reaction | equation | compartment | EC | gene rule | PMID
D-Fructose-1,6-bisphosphate 1-phosphohydrolase | H2O + D-fructose-1,6-bisphosphate <-> Phosphate + D-fructose-6-phosphate | cytosol | 3.1.3.11 | glpX | -
D-arabino-hex-3-ulose-6-phosphate isomerase | D-arabino-6-Phospho-hex-3-ulose <-> D-fructose-6-phosphate | cytosol | 5.3.1.27 | MSBRM_RS05920 | -
D-fructose-1,6-bisphosphate D-glyceraldehyde-3-phosphate-lyase (glycerone-phosphate-forming) | D-fructose-1,6-bisphosphate <-> Glycerone-phosphate + Glyceraldehyde3-phosphate | cytosol | 4.1.2.13 | MSBRM_RS14730 | -
5,10-Methylenetetrahydromethanopterin:coenzyme-F420 oxidoreductase | Reduced coenzyme F420 + 5,10-Methylenetetrahydromethanopterin <-> Coenzyme F420 + 5-Methyl-H4MPT | cytosol | 1.5.98.2, 1.5.99.11 | mer | -
Hydrogen:Coenzyme F420 oxidoreductase | Coenzyme F420 + H2 <-> Reduced coenzyme F420 | cytosol | 1.12.98.1 | (frhB and frhB) or (frhG and frhG) or (frhA and frhA) | -
5,10-Methylenetetrahydromethanopterin:coenzyme-F420 oxidoreductase | H+ + Coenzyme F420 + 5,10-Methylenetetrahydromethanopterin <-> Reduced coenzyme F420 + 5,10-Methenyltetrahydromethanopterin | cytosol | 1.12.98.2, 1.5.98.1, 1.5.99.9 | MSBRM_RS17715 | -
5,10-Methenyltetrahydromethanopterin 10-hydrolase (decyclizing) | H2O + 5,10-Methenyltetrahydromethanopterin <-> H+ + 5-Formyl-H4MPT | cytosol | 3.5.4.27 | mch | -
Formylmethanofuran:5,6,7,8-tetrahydromethanopterin 5-formyltransferase | Methanofuran + 5-Formyl-H4MPT -> H+ + Formylmethanofuran + H4MPT | cytosol | 2.3.1.101 | fhcD | -
5-Methyl-5,6,7,8-tetrahydromethanopterin:2-mercaptoethanesulfonate 2-methyltransferas | CoM + 5-Methyl-H4MPT <-> H4MPT + Methyl CoM | cytosol | 2.1.1.86 | mtrG or MSBRM_RS01865 or mtrE or mtrA or MSBRM_RS01875 or mtrH or mtrD or mtrC | -
2-(Methylthio)ethanesulfonate:N-(7-thioheptanoyl)-3-O-phosphothreonine S-(2-sulfoethyl)thiotransferase | Methyl CoM + HTP <-> H+ + Methane + CoM-S-S-CoB | cytosol | 2.8.4.1 | mcrG or mcrA or mcrB | -
Coenzyme B:coenzyme M:methanophenazine oxidoreductase | H+ + CoM-S-S-CoB + Dihydromethanophenazine -> CoM + HTP + Methanophenazine | cytosol | 1.8.98.1 | (hdrB and hdrB) or (hdrC and hdrC) or (hdrA and hdrA2) | -